Malonyl-CoA biosynthesis in Parapedobacter indicus

Class: Lipid metabolism. Proteins placed by automatic annotation (unreviewed entries).

Sub-pathway: malonyl-CoA from acetyl-CoA
Step 1 of 1: biotin carboxylase (EC 6.3.4.14). Genes: SAMN05444682_106276 (A0A1I3M811)
  N(6)-biotinyl-L-lysyl-[protein] + hydrogencarbonate + ATP = N(6)-carboxybiotinyl-L-lysyl-[protein] + ADP + phosphate + H(+) [RHEA:13501]
Step 1 of 1: acetyl-CoA carboxytransferase (EC 2.1.3.15). Genes: accD (SAMN05444682_101197, A0A1I3CV45), accA (SAMN05444682_101417, A0A1I3DDP7)
  N(6)-carboxybiotinyl-L-lysyl-[protein] + acetyl-CoA = N(6)-biotinyl-L-lysyl-[protein] + malonyl-CoA [RHEA:54728]
